AGORA2 Veillonella atypica ACS 134 V Col7a: Tryptophan metabolism
Organism: Veillonella atypica ACS 134 V Col7a
12 reactions and 16 genes.

reaction | equation | compartment | EC | gene rule | PMID
5-Hydroxyindoleacetaldehyde:Oxygen Oxidoreductase | (5-hydroxyindol-3-yl)acetaldehyde + H2O + O2 → 5-Hydroxyindoleacetate + Hydrogen peroxide + H+ | cytosol | 1.2.3.1 | WP_005379528.1 | -
Acetyl Coenzyme A C-Acetyltransferase | 2 Acetyl-CoA ⇌ Acetoacetyl-CoA + CoA | cytosol | 2.3.1.9 | HMPREF9684_RS06035 or (HMPREF9684_RS06035 or WP_005380963.1) | -
anthranilate synthase | chorismate + L-glutamine → anthranilate + L-glutamate + H+ + Pyruvate | cytosol | 4.1.3.27 | 866778.4.1668_2.peg or 866778.4.1669_1.peg | -
anthranilate phosphoribosyltransferase | anthranilate + 5-Phospho-alpha-D-ribose 1-diphosphate → Diphosphate + N-(5-Phospho-D-ribosyl)anthranilate | cytosol | 2.4.2.18 | 866778.4.1667_5.peg | -
phosphoribosylanthranilate isomerase | N-(5-Phospho-D-ribosyl)anthranilate ⇌ 1-(2-Carboxyphenylamino)-1-deoxy-D-ribulose 5-phosphate | cytosol | 5.3.1.24 | 866778.4.1666_9_6.peg | -
indole-3-glycerol-phosphate synthase | 1-(2-Carboxyphenylamino)-1-deoxy-D-ribulose 5-phosphate + H+ → C-(3-Indolyl)-glycerol 3-phosphate + CO2 + H2O | cytosol | 4.1.1.48 | 866778.4.1666_9_6.peg | -
tryptophan synthase (indoleglycerol phosphate) | C-(3-Indolyl)-glycerol 3-phosphate + L-serine → Glyceraldehyde 3-phosphate + H2O + L-tryptophan | cytosol | 4.2.1.20 | 866778.4.1664_10.peg or 866778.4.1665_11.peg | -
(1S,2R)-1-C-(indol-3-yl)glycerol 3-phosphate | C-(3-Indolyl)-glycerol 3-phosphate ⇌ Glyceraldehyde 3-phosphate + Indole | cytosol | 4.2.1.20 | (HMPREF9684_RS08685 and HMPREF9684_RS08690) or HMPREF9684_RS04390 | -
tryptophan synthase (indole) | Indole + L-serine → H2O + L-tryptophan | cytosol | 4.2.1.122, 4.2.1.20 | (HMPREF9684_RS08685 and HMPREF9684_RS08690) or HMPREF9684_RS04390 | -
anthranilate synthase 2 | chorismate + Ammonium → anthranilate + H2O + H+ + Pyruvate | cytosol | 4.1.3.27 | HMPREF9684_RS08705 and HMPREF9684_RS08710 | -
5-(2-Formylethyl)-4,6-dihydroxypicolinate: NADP+ Oxidoreductase | 5-(beta-Formylethyl)-4,6-dihydroxypicolinate + H2O + NADP+ ⇌ 5-(beta-Carboxyethyl)-4,6-dihydroxypicolinate + 2 H+ + NADPH | cytosol | - | HMPREF9684_RS02405 or WP_005379771.1 | -
5-(2-Formylethyl)-4,6-dihydroxypicolinate: NAD+ Oxidoreductase | 5-(beta-Formylethyl)-4,6-dihydroxypicolinate + H2O + NAD+ ⇌ 5-(beta-Carboxyethyl)-4,6-dihydroxypicolinate + 2 H+ + NADH | cytosol | - | WP_005379771.1 or HMPREF9684_RS02405 | -